EMBL GEMs Paenibacillus darwinianus Br: Mannan Metabolism
Organism: Paenibacillus darwinianus Br
3 reactions and 1 gene.
The model file names no subsystems; reactions are grouped by the subsystem or pathway that their identifiers have in BiGG, VMH, KEGG or MetaCyc, so a group may be only a fragment of its pathway.

1. Mannase (MANA3)
   H2O + Mannotetraose => D-Mannose + Mannotriose (beta-1,4)  (cytosol)
   Genes: WP_036584516.1

2. Mannase (MANA2)
   H2O + Mannotriose (beta-1,4) => D-Mannose + Mannobiose (beta-1,4)  (cytosol)
   Genes: WP_036584516.1

3. Mannase (MANA1)
   H2O + Mannobiose (beta-1,4) => 2 D-Mannose  (cytosol)
   Genes: WP_036584516.1